Lysine biosynthesis - Candidatus Wolbachia massiliensis
KEGG pathway wms00300
Organism: Candidatus Wolbachia massiliensis (Prokaryotes > Bacteria > Alphaproteobacteria > Wolbachia)
Projected from a reference pathway through KEGG orthologs, so not all of it need apply to this organism.
Only part of this genome's gene assignments is listed here.
Class: Metabolism > Amino acid metabolism

## Reactions
  LL-2,6-Diaminoheptanedioate <=> meso-2,6-Diaminoheptanedioate (R02735, EC 5.1.1.7). Catalysed by diaminopimelate epimerase: dapF (ID128_00865).
  2,3,4,5-Tetrahydrodipicolinate => N-Succinyl-2-L-amino-6-oxoheptanedioate. Succinyl-CoA + 2,3,4,5-Tetrahydrodipicolinate + H2O <=> CoA + N-Succinyl-2-L-amino-6-oxoheptanedioate (R04365, EC 2.3.1.117). Catalysed by 2,3,4,5-tetrahydropyridine-2,6-dicarboxylate N-succinyltransferase: dapD (ID128_00680).
  N-Succinyl-LL-2,6-diaminoheptanedioate => LL-2,6-Diaminoheptanedioate. N-Succinyl-LL-2,6-diaminoheptanedioate + H2O <=> Succinate + LL-2,6-Diaminoheptanedioate (R02734, EC 3.5.1.18). Catalysed by succinyl-diaminopimelate desuccinylase: dapE (ID128_03630).
  UDP-N-acetylmuramoyl-L-alanyl-gamma-D-glutamyl-meso-2,6-diaminopimelate => UDP-N-acetylmuramoyl-L-alanyl-D-glutamyl-6-carboxy-L-lysyl-D-alanyl-D-alanine. ATP + UDP-N-acetylmuramoyl-L-alanyl-gamma-D-glutamyl-meso-2,6-diaminopimelate + D-Alanyl-D-alanine <=> ADP + Orthophosphate + UDP-N-acetylmuramoyl-L-alanyl-D-glutamyl-6-carboxy-L-lysyl-D-alanyl-D-alanine (R04617, EC 6.3.2.10). Catalysed by UDP-N-acetylmuramoyl-tripeptide--D-alanyl-D-alanine ligase: ID128_00700.
